Organism: Carboxydocella thermautotrophica. Proteins placed by automatic annotation (unreviewed entries).

Sub-pathway: glycine from L-serine
Step 1 of 1: glycine hydroxymethyltransferase (EC 2.1.2.1). Genes: glyA (CFE_0338, A0A2R4MXK3)
  (6R)-5,10-methylene-5,6,7,8-tetrahydrofolate + glycine + H2O = (6S)-5,6,7,8-tetrahydrofolate + L-serine [RHEA:15481]

Pathway: glycine biosynthesis (amino-acid biosynthesis) in Carboxydocella thermautotrophica.
